A KEGG organism pathway
Organism: Thermococcus sibiricus (Prokaryotes > Archaea > Methanobacteriota > Thermococcus)
The steps and any description are KEGG's general ones. This genome's genes are matched to them by orthology.

[Reaction sequence 1]
1. D-Glucose 1-phosphate => dTDP-glucose. dTTP + D-Glucose 1-phosphate <=> Diphosphate + dTDP-glucose (R02328, EC 2.7.7.24). Catalysed by glucose-1-phosphate thymidylyltransferase: TSIB_2017, TSIB_2044; UDP-N-acetylglucosamine diphosphorylase / glucose-1-phosphate thymidylyltransferase / UDP-N-acetylgalactosamine diphosphorylase / glucosamine-1-phosphate N-acetyltransferase / galactosamine-1-phosphate N-acetyltransferase: TSIB_1312.
2. dTDP-glucose => dTDP-4-oxo-6-deoxy-D-glucose. dTDP-glucose <=> dTDP-4-oxo-6-deoxy-D-glucose + H2O (R06513, EC 4.2.1.46). Catalysed by dTDP-glucose 4,6-dehydratase: TSIB_2045.
3. dTDP-4-oxo-6-deoxy-D-glucose <=> dTDP-4-dehydro-beta-L-rhamnose (R06514, EC 5.1.3.13). Catalysed by dTDP-4-dehydrorhamnose 3,5-epimerase: TSIB_2047.
4. dTDP-4-dehydro-beta-L-rhamnose => dTDP-L-rhamnose. dTDP-L-rhamnose + NADP+ <=> dTDP-4-dehydro-beta-L-rhamnose + NADPH + H+ (R02777, EC 1.1.1.133). Catalysed by dTDP-4-dehydrorhamnose reductase: TSIB_2048.

[Further reactions]
* D-Glucose 1-phosphate <=> D-Glucose 6-phosphate (R08639, EC 5.4.2.2). Catalysed by phosphomannomutase / phosphoglucomutase: TSIB_0248.
* D-Glucose 6-phosphate <=> 1D-myo-Inositol 3-phosphate (R07324, EC 5.5.1.4). Catalysed by myo-inositol-1-phosphate synthase: TSIB_1788.
* 1D-myo-Inositol 3-phosphate => myo-Inositol. 1D-myo-Inositol 3-phosphate + H2O <=> myo-Inositol + Orthophosphate (R01187, EC 3.1.3.25). Catalysed by myo-inositol-1(or 4)-monophosphatase: TSIB_0724.

Name of this pathway: Streptomycin biosynthesis - Thermococcus sibiricus
KEGG pathway tsi00521
Class: Metabolism > Biosynthesis of other secondary metabolites

[Modules complete in this genome]
* dTDP-L-Rha biosynthesis, Glc-1P => dTDP-L-Rha (M00793)
